Fatty acid biosynthesis in unclassified Alistipes (metagenomic species pangenome msp_0951)
Subsystem of Gut microbiome atlas model msp_0951, a genome-scale metabolic model of unclassified Alistipes (metagenomic species pangenome msp_0951). It holds 46 reactions.
The model file names no subsystems; reactions are grouped by the subsystem or pathway that their identifiers have in BiGG, VMH, KEGG or MetaCyc, so a group may be only a fragment of its pathway.

reaction | equation | compartment | EC | gene rule | PMID
Acetyl-CoA:carbon-dioxide ligase (ADP-forming) | ATP + Acetyl-CoA + H2CO3 <=> ADP + Phosphate + H+ + Malonyl-CoA | cytosol | 6.4.1.2 | - | -
malonyl-ACP:[acyl-carrier-protein] transferase | Malonyl-CoA + ACP <=> CoA + Malonyl-acyl-carrierprotein- | cytosol | 2.3.1.0, 2.3.1.39, 2.3.1.85, 2.3.1.86 | - | -
Octanoyl-[acyl-carrier protein]:malonyl-[acyl-carrier-protein] | H+ + Octanoyl-ACP + Malonyl-acyl-carrierprotein- => CO2 + 3-oxodecanoyl-acp + ACP | cytosol | 2.3.1.41, 2.3.1.85, 2.3.1.86, 2.3.1.179, 2.3.1.180 | - | -
(3R)-3-Hydroxydecanoyl-[acyl-carrier-protein]:NADP+ oxidoreductase | NADPH + H+ + 3-oxodecanoyl-acp => NADP + (R)-3-Hydroxydecanoyl-[acyl-carrier protein] | cytosol | 1.1.1.100, 2.3.1.85, 2.3.1.86 | - | -
(3R)-3-Hydroxybutanoyl-[acyl-carrier-protein] hydro-lyase | (R)-3-Hydroxydecanoyl-[acyl-carrier protein] <=> H2O + (2E)-Decenoyl-[acp] | cytosol | 2.3.1.85, 2.3.1.86, 4.2.1.58, 4.2.1.60, 4.2.1.61 | - | -
Decanoyl-[acyl-carrier protein]:malonyl-CoA | NADH + H+ + (2E)-Decenoyl-[acp] => NAD + Decanoyl-ACP | cytosol | 1.3.1.9, 2.3.1.86 | - | -
Decanoyl-[acyl-carrier protein]:malonyl-[acyl-carrier-protein] | H+ + Decanoyl-ACP + Malonyl-acyl-carrierprotein- => CO2 + 3-oxododecanoyl-acp + ACP | cytosol | 2.3.1.41, 2.3.1.85, 2.3.1.86, 2.3.1.179, 2.3.1.180 | - | -
(3R)-3-Hydroxydodecanoyl-[acyl-carrier-protein]:NADP+ oxidoreductase | NADPH + H+ + 3-oxododecanoyl-acp => NADP + D-3-Hydroxydodecanoyl-[acp] | cytosol | 1.1.1.100, 2.3.1.85, 2.3.1.86 | - | -
(3R)-3-Hydroxybutanoyl-[acyl-carrier-protein] hydro-lyase | D-3-Hydroxydodecanoyl-[acp] <=> H2O + (2E)-Dodecenoyl-[acp] | cytosol | 2.3.1.85, 2.3.1.86, 4.2.1.58, 4.2.1.60, 4.2.1.61 | - | -
Dodecanoyl-[acyl-carrier protein]:malonyl-CoA | NADH + H+ + (2E)-Dodecenoyl-[acp] => NAD + Dodecanoyl-ACP | cytosol | 1.3.1.9, 2.3.1.86 | - | -
dodecanoyl-[acyl-carrier-protein]:malonyl-[acyl-carrier-protein] | H+ + Dodecanoyl-ACP + Malonyl-acyl-carrierprotein- => CO2 + 3-oxotetradecanoyl-acp + ACP | cytosol | 2.3.1.41, 2.3.1.85, 2.3.1.86, 2.3.1.179, 2.3.1.180 | - | -
(3R)-3-Hydroxytetradecanoyl-[acyl-carrier-protein]:NADP+ | NADPH + H+ + 3-oxotetradecanoyl-acp => NADP + HMA | cytosol | 1.1.1.100, 2.3.1.85, 2.3.1.86 | - | -
(3R)-3-Hydroxypalmitoyl-[acyl-carrier-protein] hydro-lyase | HMA <=> H2O + (2E)-Tetradecenoyl-[acp] | cytosol | 2.3.1.85, 2.3.1.86, 4.2.1.61 | - | -
Tetradecanoyl-[acyl-carrier protein]:malonyl-CoA | NADH + H+ + (2E)-Tetradecenoyl-[acp] => NAD + Myristoyl-ACP | cytosol | 1.3.1.9, 2.3.1.86 | - | -
Tetradecanoyl-[acyl-carrier protein]:malonyl-[acyl-carrier-protein] | H+ + Myristoyl-ACP + Malonyl-acyl-carrierprotein- => CO2 + 3-oxohexadecanoyl-acp + ACP | cytosol | 2.3.1.41, 2.3.1.85, 2.3.1.86, 2.3.1.179, 2.3.1.180 | - | -
(3R)-3-Hydroxypalmitoyl-[acyl-carrier-protein]:NADP+ oxidoreductase | NADPH + H+ + 3-oxohexadecanoyl-acp => NADP + R-3-hydroxypalmitoyl-acyl-carrierprotein- | cytosol | 1.1.1.100, 2.3.1.85, 2.3.1.86 | - | -
(3R)-3-Hydroxypalmitoyl-[acyl-carrier-protein] hydro-lyase | R-3-hydroxypalmitoyl-acyl-carrierprotein- <=> H2O + (2E)-Hexadecenoyl-[acp] | cytosol | 2.3.1.85, 2.3.1.86, 4.2.1.61 | - | -
Hexadecanoyl-[acyl-carrier protein]:malonyl-CoA | NADH + H+ + (2E)-Hexadecenoyl-[acp] => NAD + hexadecanoyl-acp | cytosol | 1.3.1.9, 2.3.1.86 | - | -
Hexadecanoyl-[acyl-carrier protein:malonyl-CoA | NADPH + H+ + (2E)-Hexadecenoyl-[acp] => NADP + hexadecanoyl-acp | cytosol | 1.3.1.10, 2.3.1.85 | - | -
Tetradecanoyl-[acyl-carrier protein]:malonyl-CoA | NADPH + H+ + (2E)-Tetradecenoyl-[acp] => NADP + Myristoyl-ACP | cytosol | 1.3.1.10, 2.3.1.85 | - | -
Dodecanoyl-[acyl-carrier-protein] hydrolase | H2O + Dodecanoyl-ACP => H+ + ddca + ACP | cytosol | 3.1.2.21, 3.1.2.14 | - | -
Dodecanoyl-[acyl-carrier protein]: malonyl-CoA | NADPH + H+ + (2E)-Dodecenoyl-[acp] => NADP + Dodecanoyl-ACP | cytosol | 1.3.1.10, 2.3.1.85 | - | -
fatty-acyl-ACP hydrolase | H2O + Decanoyl-ACP => H+ + Decanoate + ACP | cytosol | 3.1.2.14, 3.1.2.- | - | -
Decanoyl-[acyl-carrier protein]:malonyl-CoA | NADPH + H+ + (2E)-Decenoyl-[acp] => NADP + Decanoyl-ACP | cytosol | 1.3.1.10, 2.3.1.85 | - | -
butyryl-[acyl-carrier protein]:malonyl-[acyl-carrier-protein] | H+ + Butyryl-ACP + Malonyl-acyl-carrierprotein- => CO2 + 3-Oxohexanoyl-[acp] + ACP | cytosol | 2.3.1.41, 2.3.1.85, 2.3.1.86, 2.3.1.179, 2.3.1.180 | - | -
(3R)-3-Hydroxyhexanoyl-[acyl-carrier-protein]:NADP+ oxidoreductase | NADPH + H+ + 3-Oxohexanoyl-[acp] => NADP + D-3-Hydroxyhexanoyl-[acp] | cytosol | 1.1.1.100, 2.3.1.85, 2.3.1.86 | - | -
(3R)-3-Hydroxybutanoyl-[acyl-carrier-protein] hydro-lyase | D-3-Hydroxyhexanoyl-[acp] <=> H2O + (2E)-Hexenoyl-[acp] | cytosol | 2.3.1.85, 2.3.1.86, 4.2.1.58 | - | -
Hexanoyl-[acyl-carrier protein]:malonyl-CoA | NADH + H+ + (2E)-Hexenoyl-[acp] => NAD + Hexanoyl-ACP | cytosol | 1.3.1.9, 2.3.1.86 | - | -
hexanoyl-[acyl-carrier protein]:malonyl-[acyl-carrier-protein] | H+ + Hexanoyl-ACP + Malonyl-acyl-carrierprotein- => CO2 + 3-oxooctanoyl-acp + ACP | cytosol | 2.3.1.41, 2.3.1.85, 2.3.1.86, 2.3.1.179, 2.3.1.180 | - | -
(3R)-3-Hydroxyoctanoyl-[acyl-carrier-protein]:NADP+ oxidoreductase | NADPH + H+ + 3-oxooctanoyl-acp => NADP + (R)-3-Hydroxyoctanoyl-[acyl-carrier protein] | cytosol | 1.1.1.100, 2.3.1.85, 2.3.1.86 | - | -
(3R)-3-Hydroxybutanoyl-[acyl-carrier-protein] hydro-lyase | (R)-3-Hydroxyoctanoyl-[acyl-carrier protein] <=> H2O + (2E)-Octenoyl-[acp] | cytosol | 2.3.1.85, 2.3.1.86, 4.2.1.58, 4.2.1.59, 4.2.1.61 | - | -
Octanoyl-[acyl-carrier protein]:malonyl-CoA | NADH + H+ + (2E)-Octenoyl-[acp] => NAD + Octanoyl-ACP | cytosol | 1.3.1.9, 2.3.1.86 | - | -
fatty-acyl-ACP hydrolase | H2O + Octanoyl-ACP => H+ + octanoate + ACP | cytosol | 3.1.2.14, 3.1.2.- | - | -
Octanoyl-[acyl-carrier protein]:malonyl-CoA | NADPH + H+ + (2E)-Octenoyl-[acp] => NADP + Octanoyl-ACP | cytosol | 1.3.1.10, 2.3.1.85 | - | -
Hexanoyl-[acyl-carrier protein]:oxoacyl- and enoyl-reducing and | NADPH + H+ + (2E)-Hexenoyl-[acp] => NADP + Hexanoyl-ACP | cytosol | 1.3.1.10, 2.3.1.85 | - | -
Acyl-[acyl-carrier-protein]:malonyl-[acyl-carrier-protein] | H+ + Malonyl-acyl-carrierprotein- + Acetyl-ACP => CO2 + Acetoacetyl-ACP + ACP | cytosol | 2.3.1.41, 2.3.1.85, 2.3.1.86, 2.3.1.179, 2.3.1.180 | - | -
(3R)-3-Hydroxybutanoyl-[acyl-carrier protein]:NADP+ oxidoreductase | NADP + (R)-3-Hydroxybutanoyl-[acyl-carrier protein] <=> NADPH + H+ + Acetoacetyl-ACP | cytosol | 1.1.1.100, 2.3.1.85, 2.3.1.86 | - | -
Palmitate:CoA ligase (AMP-forming) | ATP + CoA + H+ + Palmitate => PPi + AMP + Palmitoyl-CoA | cytosol | 6.2.1.3 | - | -
(3R)-3-Hydroxybutanoyl-[acyl-carrier-protein] hydro-lyase | (R)-3-Hydroxybutanoyl-[acyl-carrier protein] <=> H2O + But-2-enoyl-[acyl-carrier protein] | cytosol | 4.2.1.58 | - | -
Butyryl-[acyl-carrier protein]:malonyl-CoA | NADH + H+ + But-2-enoyl-[acyl-carrier protein] => NAD + Butyryl-ACP | cytosol | 1.3.1.9, 2.3.1.86 | - | -
Butyryl-[acyl-carrier protein]:malonyl-CoA | NADPH + H+ + But-2-enoyl-[acyl-carrier protein] => NADP + Butyryl-ACP | cytosol | 1.3.1.10 | - | -
Oleoyl-[acyl-carrier-protein] hydrolase | H2O + Octadecenoyl-ACP => H+ + Oleate + ACP | cytosol | 3.1.2.14 | - | -
3oxoacyl-acp reductase (c18:0) | NADPH + H+ + 3-Oxostearoyl-[acp] => NADP + 3-Hydroxystearoyl-[acp] | cytosol | 1.1.1.100 | - | -
3hydroxyacyl-acp dehydratase (c18:0) | H2O + (2E)-Octadecenoyl-[acp] => 3-Hydroxystearoyl-[acp] | cytosol | 4.2.1.- | - | -
rxn07579 | NADH + H+ + (2E)-Octadecenoyl-[acp] => NAD + Stearoyl-[acyl-carrier protein] | cytosol | 1.3.1.- | - | -
fatty-acyl-ACP hydrolase | H2O + Octadecanoyl-ACP => H+ + ocdca + ACP | cytosol | 3.1.2.14 | - | -